A KEGG organism pathway
Organism: Klebsiella terrigena (Prokaryotes > Bacteria > Enterobacteria > Klebsiella)
Genes are placed on KEGG's reference pathway by orthology. The organism may not use every step.

## Genes
- lacZ_1 (NCTC13098_03476): Beta-galactosidase [K01190; EC 3.2.1.23]
- lacZ_5 (NCTC13098_04689): Beta-galactosidase [K01190; EC 3.2.1.23]
- exo_I_1 (NCTC13098_06631): Beta-hexosaminidase [K12373; EC 3.2.1.52]

The pathway described above: Other glycan degradation - Klebsiella terrigena
KEGG pathway rtg00511
Class: Metabolism > Glycan biosynthesis and metabolism
